One subsystem of EMBL GEMs Streptomyces indicus CGMCC 4 5727, a genome-scale metabolic model of Streptomyces indicus CGMCC 4 5727: 9 reactions and 11 genes.
The model file names no subsystems; reactions are grouped by the subsystem or pathway that their identifiers have in BiGG, VMH, KEGG or MetaCyc, so a group may be only a fragment of its pathway.

reaction | equation | compartment | EC | gene rule | PMID
Agmatine deaminase | Agmatine + H2O -> H+ + Ammonium + N-Carbamoylputrescine | cytosol | 3.5.3.12 | WP_093606720.1 | -
N-carbamoylputrescine amidohydrolase | 2 H+ + 2 H2O + N-Carbamoylputrescine -> Bicarbonate + Ammonium + Putrescine | cytosol | - | WP_093607429.1 | -
Allantoinase | Allantoin + H2O -> Allantoate + H+ | cytosol | 3.5.2.5 | WP_093606861.1 or WP_093607504.1 or WP_093616600.1 | -
Carbamate kinase | ATP + CO2 + Ammonium <-> ADP + Carbamoyl phosphate + 2 H+ | cytosol | 2.7.2.2 | WP_093606687.1 or WP_093610776.1 | -
GLYCL 2 | CO2 + 5,10-Methylenetetrahydrofolate + NADH + Ammonium -> Glycine + NAD+ + 5,6,7,8-Tetrahydrofolate | cytosol | 2.1.2.10 | WP_093608344.1 | -
Carboxylic acid dissociation | CO2 + H2O <-> Carbonic acid | cytosol | - | WP_093612128.1 or WP_093615731.1 | -
Nitric oxide dioxygenase | NADH + 2 Nitric oxide + 2 O2 -> H+ + NAD+ + 2 Nitrate | cytosol | 1.14.12.17 | WP_093607573.1 | -
Nitric oxide dioxygenase | NADPH + 2 Nitric oxide + 2 O2 -> H+ + NADP+ + 2 Nitrate | cytosol | 1.14.12.17 | WP_093607573.1 | -
Ureidoglycolate hydrolase | 2 H+ + H2O + (-)-Ureidoglycolate -> CO2 + Glyoxylate + 2 Ammonium | cytosol | 3.5.3.19 | - | -

Genes: WP_093606720.1, WP_093606861.1, WP_093607504.1, WP_093616600.1, WP_093606687.1, WP_093610776.1, WP_093607429.1, WP_093608344.1, WP_093612128.1, WP_093615731.1, WP_093607573.1

Subsystem: Nitrogen metabolism